Brassinosteroid biosynthesis II

Organism: Setaria italica
Source: Plant Reactome R-SIT-1119456; GO: brassinosteroid biosynthetic process (GO:0016132)

Inferred computationally, by protein orthology, from the curated rice pathway; names of forms and residue numbers follow that pathway's proteins.

Part of: Hormone signaling, transport, and metabolism

Steps:

1. (22alpha)-hydroxy-campest-4-en-3-one+NADPH->(22alpha)-hydroxy-5alpha-campestan-3-one+NADP+
Equation: (22alpha)-hydroxy-campest-4-en-3-one + NADPH + H+ => (22alpha)-hydroxy-5alpha-campestan-3-one + NADP+
Location: cytosol
Catalyst: 3-oxo-5-alpha-steroid 4-dehydrogenase, 3-oxo-5-alpha-steroid 4-dehydrogenase activity (EC 1.3.99.5)
Where:
  (22alpha)-hydroxy-campest-4-en-3-one = (22S)-22-hydroxycampest-4-en-3-one
  (22alpha)-hydroxy-5alpha-campestan-3-one = (5alpha,22S,24R)-22-hydroxyergostan-3-one
  3-oxo-5-alpha-steroid 4-dehydrogenase = any of LOC101781761, LOC101786400, Homologues of 3-oxo-5-alpha-steroid 4-dehydrogenase (LOC_OS07G06800.1)
  Homologues of 3-oxo-5-alpha-steroid 4-dehydrogenase (LOC_OS07G06800.1) = any of LOC101779125, LOC101780736, LOC101780335

Participating genes (5): LOC101779125, LOC101780335, LOC101780736, LOC101781761, LOC101786400